Organism: Caldithrix abyssi DSM 13497 LF13, genome GCF_001886815.1 (Other_Bacteria); 6 of 8 orthologous groups of one pathway present.

- PdxB, 4-phosphoerythronate dehydrogenase (COG1052; EC 1.1.1.290): Cabys_RS03335 (WP_006928740.1, 323 aa), Cabys_RS12720 (WP_150109324.1, 340 aa)
- pdxA, 4-hydroxy-L-threonine phosphate dehydrogenase PdxA (COG1995; EC 1.1.1.262): Cabys_RS11865 (WP_006930745.1, 333 aa)
- pdxJ, Pyridoxine 5'-phosphate synthase PdxJ (COG0854; EC 2.6.99.2): Cabys_RS12610 (WP_006930944.1, 236 aa)
- pdxH, Pyridoxine/pyridoxamine 5'-phosphate oxidase (COG0259; EC 1.4.3.5): Cabys_RS05325 (WP_006929134.1, 512 aa)
- SNZ1, Pyridoxal 5'-phosphate synthase subunit PdxS (COG0214; EC 4.3.3.6): Cabys_RS08990 (WP_006930022.1, 295 aa)
- SNZ2, Pyridoxal 5'-phosphate synthase subunit PdxT (glutamine amidotransferase) (COG0311; EC 4.3.3.6): Cabys_RS08995 (WP_006930023.1, 190 aa)
Not found in this genome: dxs (COG1154), pdxK (COG2240)

Pathway or system: Pyridoxal phosphate biosynthesis.
